Phytohormone action > auxin > transport > polar auxin transport > auxin transporter (PIN)
Salvia bowleyana, MapMan bin assignment (PLAZA 5.0)

Identifier: 11.2.4.1.1
Parent bin: Phytohormone action > auxin > transport > polar auxin transport

Genes assigned to this bin (16):
- SalBow1G4183
- SalBow1G4769
- SalBow1G5194
- SalBow1G5829
- SalBow1G6159
- SalBow1G6427
- SalBow1G7686
- SalBow1G7971
- SalBow1G8703
- SalBow4G1432
- SalBow6G2455
- SalBow6G5614
- SalBow6G5734
- SalBow8G2888
- SalBow8G5156
- SalBow8G5455
